One subsystem of EMBL GEMs Loktanella cinnabarina LL 001, a genome-scale metabolic model of Loktanella cinnabarina LL 001: 4 reactions and 5 genes.
The model file names no subsystems; reactions are grouped by the subsystem or pathway that their identifiers have in BiGG, VMH, KEGG or MetaCyc, so a group may be only a fragment of its pathway.

reaction | equation | compartment | EC | gene rule | PMID
L-alanine dehydrogenase | L-Alanine + H2O + NAD+ → H+ + NADH + Ammonium + Pyruvate | cytosol | 1.4.1.1 | WP_021695717.1 | -
Carboxyspermidine dehydrogenase | L-Aspartate 4-semialdehyde + H+ + NADPH + Putrescine → H2O + NADP+ + Carboxyspermidine | cytosol | 1.5.1.43 | WP_021695055.1 | -
Carboxynorspermidine decarboxylase | H+ + Carboxyspermidine → CO2 + Spermidine | cytosol | 4.1.1.96 | WP_045320263.1 | -
Ornithine transacetylase | N2-Acetyl-L-ornithine + L-Glutamate ⇌ N-Acetyl-L-glutamate + Ornithine | cytosol | 2.3.1.35 | WP_021692848.1 or WP_021693246.1 | -

Genes: WP_021695717.1, WP_045320263.1, WP_021695055.1, WP_021692848.1, WP_021693246.1

Subsystem: Amino Acid Metabolism